D-glucarate degradation in Rhizocola hellebori

Class: Carbohydrate acid metabolism. Proteins placed by automatic annotation (unreviewed entries).

Sub-pathway: 2,5-dioxopentanoate from D-glucarate
Step 2 of 2: 5-dehydro-4-deoxyglucarate dehydratase (EC 4.2.1.41). Genes: Rhe02_83090 (A0A8J3VL49)
  5-dehydro-4-deoxy-D-glucarate + H(+) = 2,5-dioxopentanoate + CO2 + H2O [RHEA:24608]
